Acetyl-CoA biosynthesis in Flavobacterium defluvii

Class: Metabolic intermediate biosynthesis. Proteins placed by automatic annotation (unreviewed entries).

Sub-pathway: acetyl-CoA from acetate
Step 1 of 2: acetate kinase (EC 2.7.2.1). Genes: ackA (SAMN05443663_102247, A0A1M5I396)
  acetate + ATP = acetyl phosphate + ADP [RHEA:11352]
Step 2 of 2: phosphate acetyltransferase (EC 2.3.1.8). Genes: SAMN05443663_102246 (A0A1M5I381)
  acetyl-CoA + phosphate = acetyl phosphate + CoA [RHEA:19521]
